Pathway: Glycosaminoglycan biosynthesis - chondroitin sulfate / dermatan sulfate - Suncus etruscus (white-toothed pygmy shrew)
KEGG pathway setr00532
Organism: Suncus etruscus (white-toothed pygmy shrew) (Eukaryotes > Animals > Mammals > Eulipotyphla)
The steps and any description are KEGG's general ones. This genome's genes are matched to them by orthology.
Class: Metabolism > Glycan biosynthesis and metabolism

Glycosaminoglycans (GAGs) are linear polysaccharide chains consisting of repeating disaccharide units and form proteglycans by covalently attaching to their core proteins. Chondroitin sulfate (CS) is a glycosaminoglycan with the disaccharide unit of beta-D-galactosamine (GalNAc) and beta-D-glucuronic acid (GlcA), and often modified with ester-linked sulfate at certain positions. Dermatan sulfate (DS) is a modified form of CS, in which a portion of D-glucuronate residues is epimerized to L-iduronates (IdoA). CS and DS are linked to serine residues in core proteins via a linkage tetrasaccharide formed by the transfer of xylose and three more residues. The assembly process of CS is initiated by transferring GalNAc residue to the linkage tetrasaccharide. The polymerization is catalyzed by bifunctional enzymes (chondroitin synthases) possessing both beta 1,3 glucuronosyltransferase and beta 1,4 N-acetylgalactosaminyltransferase activities. Chondroitin polymerization also requires the action of the chondroitin polymerizing factor. There are various O-sulfation patterns in CS and DS, where 4-O sulfation and 6-O sulfation of GalNAc and 2-O-sulfation of the uronic acids (GlcA / IdoA) are mainly found.

## Glycosaminoglycan biosynthesis, linkage tetrasaccharide (module M00057, complete in this genome)
1) [Protein]-L-serine => (Xyl)1 (Ser)1. UDP-D-xylose + [Protein]-L-serine <=> UDP + G00154 (R05925, EC 2.4.2.26). Catalysed by protein xylosyltransferase: XYLT2 (126008582), XYLT1 (126029855).
2) (Xyl)1 (Ser)1 => (Gal)1 (Xyl)1 (Ser)1. UDP-D-galactose + G00154 <=> UDP + G00155 (R05926, EC 2.4.1.133). Catalysed by xylosylprotein 4-beta-galactosyltransferase: B4GALT7 (126015682).
3) (Gal)1 (Xyl)1 (Ser)1 => (Gal)2 (Xyl)1 (Ser)1. UDP-D-galactose + G00155 <=> UDP + G00156 (R05927, EC 2.4.1.134). Catalysed by galactosylxylosylprotein 3-beta-galactosyltransferase: B3GALT6 (126010919).
4) (Gal)2 (Xyl)1 (Ser)1 => (Gal)2 (GlcA)1 (Xyl)1 (Ser)1. UDP-D-glucuronate + G00156 <=> UDP + G00157 (R05928, EC 2.4.1.135). Catalysed by galactosylgalactosylxylosylprotein 3-beta-glucuronosyltransferase 3: B3GAT3 (126017693).

## Glycosaminoglycan biosynthesis, chondroitin sulfate backbone (module M00058, complete in this genome)
1) (Gal)2 (GlcA)1 (Xyl)1 (Ser)1 => (Gal)2 (GalNAc)1 (GlcA)1 (Xyl)1 (Ser)1. UDP-N-acetyl-D-galactosamine + G00157 <=> UDP + G00158 (R05929, EC 2.4.1.174). Catalysed by chondroitin sulfate N-acetylgalactosaminyltransferase 1/2: CSGALNACT2 (125995073), CSGALNACT1 (126006427).
2) (Gal)2 (GalNAc)1 (GlcA)1 (Xyl)1 (Ser)1 => (Gal)2 (GalNAc)1 (GlcA)2 (Xyl)1 (Ser)1. UDP-D-glucuronate + G00158 <=> UDP + G00159 (R05931, EC 2.4.1.226). Catalysed by chondroitin polymerizing factor: CHPF (126001113); chondroitin polymerizing factor 2: CHPF2 (126014504); chondroitin sulfate synthase: CHSY1 (126021820), CHSY3 (126027720).
3) (Gal)2 (GalNAc)1 (GlcA)2 (Xyl)1 (Ser)1 => (Gal)2 (GalNAc)2 (GlcA)2 (Xyl)1 (Ser)1. UDP-N-acetyl-D-galactosamine + G00159 <=> UDP + G00160 (R05932, EC 2.4.1.175). Catalysed by chondroitin polymerizing factor: CHPF; chondroitin sulfate synthase: CHSY1, CHSY3.

## Further reactions
* Chondroitin <=> Dermatan (R04104, EC 5.1.3.19). Catalysed by chondroitin-glucuronate 5-epimerase: DSE (126006022), DSEL (126020672).

## Other genes on the map
* CHST11 (126022300): carbohydrate sulfotransferase 11 isoform X1 [K01017; EC 2.8.2.5]
* CHST3 (126030891): carbohydrate sulfotransferase 3 [K01020; EC 2.8.2.17]
* UST (126029490): uronyl 2-sulfotransferase [K03193; EC 2.8.2.-]
* CHST7 (125999210): carbohydrate sulfotransferase 7 [K04743; EC 2.8.2.17]
* CHST13 (125997908): carbohydrate sulfotransferase 13 [K07779; EC 2.8.2.5]
* CHST14 (126024738): carbohydrate sulfotransferase 14 [K08105; EC 2.8.2.35]
* CHST15 (125994909): carbohydrate sulfotransferase 15 [K08106; EC 2.8.2.33]

## Modules complete in this genome
* Glycosaminoglycan biosynthesis, linkage tetrasaccharide (M00057)
* Glycosaminoglycan biosynthesis, chondroitin sulfate backbone (M00058)
